# Cell cycle organisation > cytokinesis > endoplasmic reticulum (ER) reorganisation > ER body formation factor (NAIP)

Organism: Aquilegia oxysepala
Source: MapMan bin assignment (PLAZA 5.0)

Genes assigned to this bin (3):
- Aqoxy5G00578
- Aqoxy4G00029
- Aqoxy4G00030

Identifier: 13.4.5.4
Parent bin: Cell cycle organisation > cytokinesis > endoplasmic reticulum (ER) reorganisation
